Polyketide sugar unit biosynthesis - Streptomyces solicamelliae
KEGG pathway ssoc00523
Organism: Streptomyces solicamelliae (Prokaryotes > Bacteria > Actinomycetota > Streptomyces)
Derived from the reference map by orthology, which does not show that the pathway is active here.
Class: Metabolism > Metabolism of terpenoids and polyketides

[dTDP-6-deoxy-D-allose biosynthesis (module M00794, partly present)]
Step 1: dTDP-4-oxo-6-deoxy-D-glucose => dTDP-4-oxo-6-deoxy-D-allose. Reaction R06437. No gene is listed for this step.
Step 2: dTDP-4-oxo-6-deoxy-D-allose => dTDP-6-deoxy-D-allose. dTDP-6-deoxy-D-allose + NAD+ <=> dTDP-4-oxo-6-deoxy-D-allose + NADH + H+ (R06438, EC 1.1.1.364). Catalysed by dTDP-4-dehydro-6-deoxy-alpha-D-gulose 4-ketoreductase: ABZO31_04670. Alternatively: dTDP-6-deoxy-D-allose + NADP+ <=> dTDP-4-oxo-6-deoxy-D-allose + NADPH + H+ (R10573, EC 1.1.1.364). Catalysed by dTDP-4-dehydro-6-deoxy-alpha-D-gulose 4-ketoreductase: ABZO31_04670.

[dTDP-D-angolosamine biosynthesis (module M00803, partly present)]
Step 1: dTDP-4-oxo-6-deoxy-D-glucose => dTDP-3,4-dioxo-2,6-dideoxy-D-glucose. dTDP-4-oxo-6-deoxy-D-glucose <=> dTDP-3,4-dioxo-2,6-dideoxy-D-glucose + H2O (R05518, EC 4.2.1.159). Catalysed by dTDP-4-dehydro-6-deoxy-alpha-D-glucopyranose 2,3-dehydratase: ABZO31_28460.
Step 2: dTDP-3,4-dioxo-2,6-dideoxy-D-glucose => dTDP-3-oxo-2,6-dideoxy-D-glucose. Reaction R08927. No gene is listed for this step.
Step 3: dTDP-3-oxo-2,6-dideoxy-D-glucose <=> dTDP-2,6-dideoxy-D-kanosamine (R08928). Catalysed by dTDP-3-amino-2,3,6-trideoxy-4-keto-D-glucose/dTDP-3-amino-3,4,6-trideoxy-alpha-D-glucose/dTDP-2,6-dideoxy-D-kanosamine transaminase: ABZO31_28450.
Step 4: dTDP-2,6-dideoxy-D-kanosamine => dTDP-D-angolosamine. Reaction R08929. No gene is listed for this step.

[dTDP-L-Rha biosynthesis, Glc-1P => dTDP-L-Rha (module M00793, partly present)]
Step 1: D-Glucose 1-phosphate => dTDP-glucose. dTTP + D-Glucose 1-phosphate <=> Diphosphate + dTDP-glucose (R02328, EC 2.7.7.24). Catalysed by glucose-1-phosphate thymidylyltransferase: rfbA (ABZO31_28425).
Step 2: dTDP-glucose => dTDP-4-oxo-6-deoxy-D-glucose. dTDP-glucose <=> dTDP-4-oxo-6-deoxy-D-glucose + H2O (R06513, EC 4.2.1.46). Catalysed by dTDP-glucose 4,6-dehydratase: rfbB (ABZO31_28430), ABZO31_32645.
Step 3: dTDP-4-oxo-6-deoxy-D-glucose => dTDP-4-dehydro-beta-L-rhamnose. Reaction R06514. No gene is listed for this step.
Step 4: dTDP-4-dehydro-beta-L-rhamnose => dTDP-L-rhamnose. Reaction R02777. No gene is listed for this step.

[Further reactions]
dTDP-3,4-dioxo-2,6-dideoxy-D-glucose => dTDP-3-amino-2,3,6-trideoxy-4-keto-D-glucose. dTDP-3,4-dioxo-2,6-dideoxy-D-glucose + L-Glutamate <=> dTDP-3-amino-2,3,6-trideoxy-4-keto-D-glucose + 2-Oxoglutarate (R06631, EC 2.6.1.-). Catalysed by dTDP-3-amino-2,3,6-trideoxy-4-keto-D-glucose/dTDP-3-amino-3,4,6-trideoxy-alpha-D-glucose/dTDP-2,6-dideoxy-D-kanosamine transaminase: ABZO31_28450.
dTDP-3-oxo-4,6-dideoxy-D-glucose => dTDP-3-amino-3,4,6-trideoxy-D-glucose. dTDP-3-oxo-4,6-dideoxy-D-glucose + L-Glutamate <=> dTDP-3-amino-3,4,6-trideoxy-D-glucose + 2-Oxoglutarate (R06426, EC 2.6.1.106). Catalysed by dTDP-3-amino-2,3,6-trideoxy-4-keto-D-glucose/dTDP-3-amino-3,4,6-trideoxy-alpha-D-glucose/dTDP-2,6-dideoxy-D-kanosamine transaminase: ABZO31_28450.
dTDP-6-deoxy-beta-L-talose <=> dTDP-L-rhamnose (R10279, EC 5.1.3.25). Catalysed by dTDP-L-rhamnose 4-epimerase: ABZO31_28775.

[Other genes on the map]
ABZO31_28455
